Sucrase-Isomaltase Deficiency (SMP0120621, PW121877)

Organism: Mus musculus
Category: Metabolite Pathway / Disease
Propagated by homology from PW000533

Reactions:
1. Transport: D-Maltose [Extracellular Space] => D-Maltose [Cytosol]
2. D-Maltose => 2 α-D-Glucose; in Cytosol
3. Transport: α-D-Glucose [Extracellular Space] => α-D-Glucose [Cytosol]
4. 4 α-D-Glucose => Glycogen; in Extracellular Space
5. Transport: Glycogen [Extracellular Space] => Glycogen [Cytosol]
6. Glycogen => Dextrin; EC 3.2.1.1; in Extracellular Space
7. Dextrin => 3 α-D-Glucose; in Extracellular Space
8. Adenosine triphosphate + α-D-Glucose => Glucose 6-phosphate + Adenosine diphosphate; EC 2.7.1.2; in Cytosol
9. Phosphate + Glycogen => Amylose + Glucose 1-phosphate; EC 2.4.1.1; in Cytosol
10. Glucose 1-phosphate + Glyceric acid 1,3-biphosphate => α-D-Glucose 1,6-bisphosphate + 3-Phosphoglyceric acid; EC 2.7.1.106; in Cytosol
11. Amylose => Glycogen; EC 2.4.1.18; in Cytosol
12. 4 Amylose => Glycogen + 2 α-D-Glucose; in Cytosol
13. Glucose 1-phosphate <=> Glucose 6-phosphate; EC 5.4.2.2; in Cytosol
14. Glucose 1-phosphate + Uridine triphosphate => Pyrophosphate + Uridine diphosphate glucose; catalyst: UTP--glucose-1-phosphate uridylyltransferase; EC 2.7.7.9; in Cytosol
15. Uridine diphosphate glucose => Glucose 1-phosphate; EC 5.4.2.2; in Cell Membrane
16. Uridine diphosphate glucose => Amylose + Uridine 5'-diphosphate; EC 2.4.1.11; in Cytosol
17. 2 NAD + Uridine diphosphate glucose + Water => 2 NADH + Uridine diphosphate glucuronic acid; catalyst: UDP-glucose 6-dehydrogenase; EC 1.1.1.22; in Cytosol
18. Uridine diphosphate glucuronic acid => Isovalerylglucuronide + Uridine 5'-diphosphate; catalyst: 2-hydroxyacylsphingosine 1-beta-galactosyltransferase (Ugt8a); EC 2.4.1.17; in Endoplasmic Reticulum
19. Water + Isovalerylglucuronide => D-Glucuronic acid + Alcohol; catalyst: Beta-glucuronidase (Gusb); EC 3.2.1.31; in Lysosome
20. D-Maltose => 2 α-D-Glucose; in Cytosol
21. Sucrose + Water => D-Fructose + α-D-Glucose; in Cytosol
22. Transport: D-Fructose [Extracellular Space] => D-Fructose [Cytosol]
23. D-Fructose + Adenosine triphosphate => Adenosine diphosphate + β-D-Fructose 6-phosphate; catalyst: Hexokinase-1 (Hk1); EC 2.7.1.1; in Cytosol
24. β-D-Fructose 6-phosphate <=> Glucose 6-phosphate; catalyst: Glucose-6-phosphate isomerase (Gpi); EC 5.3.1.9; in Cytosol

Linked pathways:
Glycolysis (SMP0000040) via Glucose 6-phosphate; Gluconeogenesis (SMP0000128) via Glucose 6-phosphate

Proteins:
Beta-glucuronidase (Gusb, P12265); Glucose-6-phosphate isomerase (Gpi, Q8C675); Hexokinase-1 (Hk1, P17710); 2-hydroxyacylsphingosine 1-beta-galactosyltransferase (Ugt8a, Q64676)

Metabolites:
3-Phosphoglyceric acid; Adenosine diphosphate; Adenosine triphosphate; Alcohol; Amylose; D-Fructose; D-Glucuronic acid; D-Maltose; Dextrin; Glucose 1-phosphate; Glucose 6-phosphate; Glyceric acid 1,3-biphosphate; Glycogen; Isovalerylglucuronide; NAD; NADH; Phosphate; Pyrophosphate; Sucrose; Uridine 5'-diphosphate; Uridine diphosphate glucose; Uridine diphosphate glucuronic acid; Uridine triphosphate; Water; α-D-Glucose; α-D-Glucose 1,6-bisphosphate; β-D-Fructose 6-phosphate

Description:
Congenital sucrase-isomaltase deficiency is a rare inborn error of metabolism (IEM) and autosomal recessive disorder caused by mutatins in the SI gene which encodes for the enzyme sucrase-isomaltase. Sucrase-isomaltase catalyzes the breakdown of sucrose, maltose and larger carbohydrates. Sucrose and maltose are disaccharides, and are broken down into simple sugars during digestion. Sucrose is broken down into glucose and fructose, while maltose is broken down into two glucose molecules. This disorder is characterized by stomach cramps, bloating, excess gas production, and diarrhea after ingestion of sucrose and maltose. These digestive problems can lead to failure to thrive and malnutrition. There is no cure for Sucrase-Isomaltase Deficiency, however orally administrated Sacrosidase can help relieve symptoms. Similarly, restricting high sugar diets can also help. Most affected children are better able to tolerate sucrose and maltose as they get older. Frequency of Sucrase-Isomaltase Deficiency is about 1 in 5,000 with European descent.

References:
PMID 8576798, PMID 10656921, PMID 15489334, PMID 18350175, PMID 3764429, PMID 16141072, PMID 19468303, PMID 8575769